Organism: Vibrio navarrensis. Proteins placed by automatic annotation (unreviewed entries).

Sub-pathway: L-cysteine from L-serine
Step 1 of 2: serine O-acetyltransferase (EC 2.3.1.30). Genes: cysE (EA26_20095, A0A099MEE2)
  L-serine + acetyl-CoA = O-acetyl-L-serine + CoA [RHEA:24560]
Step 2 of 2: cysteine synthase (EC 2.5.1.47). Genes: EA26_12645 (A0A099LVG5), EA26_04795 (A0A099LXL3)
  O-acetyl-L-serine + hydrogen sulfide = L-cysteine + acetate [RHEA:14829]

Pathway: L-cysteine biosynthesis (amino-acid biosynthesis) in Vibrio navarrensis.
